Chorismate biosynthesis in Methanocella conradii HZ254

Class: Metabolic intermediate biosynthesis. Proteins placed by automatic annotation (unreviewed entries).

Sub-pathway: chorismate from D-erythrose 4-phosphate and phosphoenolpyruvate
Step 3 of 7: 3-dehydroquinate dehydratase (EC 4.2.1.10). Genes: aroD (Mtc_0115, H8I6J5)
  3-dehydroquinate = 3-dehydroshikimate + H2O [RHEA:21096]
Step 4 of 7: shikimate dehydrogenase (NADP(+)) (EC 1.1.1.25). Genes: aroE (Mtc_0333, H8IA38)
  shikimate + NADP(+) = 3-dehydroshikimate + NADPH + H(+) [RHEA:17737]
Step 5 of 7: shikimate kinase (EC 2.7.1.71). Genes: aroK (Mtc_0330, H8IA35)
  shikimate + ATP = 3-phosphoshikimate + ADP + H(+) [RHEA:13121]
Step 6 of 7: 3-phosphoshikimate 1-carboxyvinyltransferase (EC 2.5.1.19). Genes: aroA (Mtc_0827, H8IAB4)
  3-phosphoshikimate + phosphoenolpyruvate = 5-O-(1-carboxyvinyl)-3-phosphoshikimate + phosphate [RHEA:21256]
Step 7 of 7: chorismate synthase (EC 4.2.3.5). Genes: aroC (Mtc_0828, H8IAB5)
  5-O-(1-carboxyvinyl)-3-phosphoshikimate = chorismate + phosphate [RHEA:21020]
